Pectin degradation in Brevundimonas bullata

Class: Glycan metabolism. Proteins placed by automatic annotation (unreviewed entries).

Sub-pathway: 2-dehydro-3-deoxy-D-gluconate from pectin
Step 4 of 5: 5-dehydro-4-deoxy-D-glucuronate isomerase (EC 5.3.1.17). Genes: kduI (HNP32_002955, A0A7W7IRJ2)
  5-dehydro-4-deoxy-D-glucuronate = 3-deoxy-D-glycero-2,5-hexodiulosonate [RHEA:23896]
